Organism: Sedimentitalea arenosa. Proteins placed by automatic annotation (unreviewed entries).

Sub-pathway: heme O from protoheme
Step 1 of 1: heme o synthase (EC 2.5.1.141). Genes: ctaB (JF290_05575, A0A8J7J679)
  heme b + (2E,6E)-farnesyl diphosphate + H2O = Fe(II)-heme o + diphosphate [RHEA:28070]

Pathway: heme O biosynthesis (porphyrin-containing compound metabolism) in Sedimentitalea arenosa.
